# Phytohormone action > cytokinin > conjugation and degradation > cytokinin dehydrogenase

Organism: Miscanthus sinensis
Source: MapMan bin assignment (PLAZA 5.0)

Genes assigned to this bin (17):
Misin06G278800, Misin19G254500, Misin05G038200, MisinT434400, Misin05G397300, Misin05G289200, Misin07G289800, Misin17G122300, Misin12G153100, Misin13G129900, Misin05G032000, Misin18G174800, Misin06G025100, Misin01G198600, Misin06G032700, MisinT434000, Misin19G164600

Identifier: 11.4.3.2
Parent bin: Phytohormone action > cytokinin > conjugation and degradation
